Ligand: Col4a6
Organism: Rattus norvegicus

Receptors in cell-cell communication lists:
- Adgrg6: listed by ConnectomeDB2025; inferred from the human pair; PMID 25118328
- Ddr1 (Epithelial discoidin domain-containing receptor 1): listed by ConnectomeDB2025; inferred from the human pair; PMID 9659900
- Ddr2: listed by ConnectomeDB2025; inferred from the human pair; PMID 9659900
- Itga2: listed by ConnectomeDB2025; inferred from the human pair; PMID 10381815, 12123670
- Itgb1 (Integrin beta-1): listed by ConnectomeDB2025; inferred from the human pair; PMID 10381815, 12123670